Protein lipoylation via exogenous pathway in Limosilactobacillus secaliphilus

Class: Protein modification. Proteins placed by automatic annotation (unreviewed entries).

Sub-pathway: protein N(6)-(lipoyl)lysine from lipoate
Step 1 of 2: lipoate--protein ligase (EC 6.3.1.20). Genes: IV45_GL000399 (A0A0R2I589)
  L-lysyl-[lipoyl-carrier protein] + (R)-lipoate + ATP = N(6)-[(R)-lipoyl]-L-lysyl-[lipoyl-carrier protein] + AMP + diphosphate + H(+) [RHEA:49288]
